EMBL GEMs Mobilicoccus pelagius NBRC 104925: Nitrogen metabolism
Organism: Mobilicoccus pelagius NBRC 104925
6 reactions and 5 genes.
The model file names no subsystems; reactions are grouped by the subsystem or pathway that their identifiers have in BiGG, VMH, KEGG or MetaCyc, so a group may be only a fragment of its pathway.

reaction | equation | compartment | EC | gene rule | PMID
CBMKr: Carbamate kinase | ATP + CO2 + Ammonium <=> ADP + Carbamoyl phosphate + 2 H+ | cytosol | 2.7.2.2 | WP_009483424.1 | -
H2CO3D: Carboxylic acid dissociation | CO2 + H2O <=> Carbonic acid | cytosol | - | WP_009482168.1 | -
NODOx: Nitric oxide dioxygenase | NADH + 2 Nitric oxide + 2 O2 => H+ + NAD+ + 2 Nitrate | cytosol | 1.14.12.17 | WP_009483190.1 | -
NODOy: Nitric oxide dioxygenase | NADPH + 2 Nitric oxide + 2 O2 => H+ + NADP+ + 2 Nitrate | cytosol | 1.14.12.17 | WP_009483190.1 | -
NORZpp: Nitric Oxide reductase (cytochrome b) periplasmic | Menaquinol 8 [cytosol] + 2 Nitric oxide [periplasm] => Menaquinone 8 [cytosol] + H2O [periplasm] + Nitrous oxide [periplasm] | several | - | WP_009481966.1 | -
NTRIRfcpp: Nitrite reductase (cytochrome) periplasmic | 8 H+ + Nitrite + 6 Periplasmic cytochromes c type - reduced => 2 H2O + Ammonium + 6 Periplasmic cytochromes c type oxidized | periplasm | - | WP_009482497.1 | -

Genes: WP_009483424.1, WP_009482168.1, WP_009483190.1, WP_009481966.1, WP_009482497.1